Organism: Flavobacterium profundi. Proteins placed by automatic annotation (unreviewed entries).

Sub-pathway: GMP from XMP (L-Gln route)
Step 1 of 1: GMP synthase (glutamine-hydrolyzing) (EC 6.3.5.2). Genes: guaA (GOQ30_04705, A0A6I4IFE1)
  XMP + L-glutamine + ATP + H2O = GMP + L-glutamate + AMP + diphosphate + 2 H(+) [RHEA:11680]

Pathway: GMP biosynthesis (purine metabolism) in Flavobacterium profundi.
